Ribosome - Glutamicibacter creatinolyticus
KEGG pathway gcr03010
Organism: Glutamicibacter creatinolyticus (Prokaryotes > Bacteria > Actinomycetota > Glutamicibacter)
Genes are placed on KEGG's reference pathway by orthology. The organism may not use every step.
Class: Genetic Information Processing > Translation

Genes:
* GcLGCM259_0094: 16S ribosomal RNA [K01977]
* GcLGCM259_0426: 16S ribosomal RNA [K01977]
* GcLGCM259_0438: 16S ribosomal RNA [K01977]
* GcLGCM259_0939: 16S ribosomal RNA [K01977]
* GcLGCM259_0095: 23S ribosomal RNA [K01980]
* GcLGCM259_0427: 23S ribosomal RNA [K01980]
* GcLGCM259_0439: 23S ribosomal RNA [K01980]
* GcLGCM259_0940: 23S ribosomal RNA [K01980]
* GcLGCM259_0096: 5S ribosomal RNA [K01985]
* GcLGCM259_0428: 5S ribosomal RNA [K01985]
* GcLGCM259_0440: 5S ribosomal RNA [K01985]
* GcLGCM259_0941: 5S ribosomal RNA [K01985]
* rpsA (GcLGCM259_1709): 30S ribosomal protein S1 [K02945]
* rpsB (GcLGCM259_0762): 30S ribosomal protein S2 [K02967]
* rpsC (GcLGCM259_2076): 30S ribosomal protein S3 [K02982]
* rpsD (GcLGCM259_1500): 30S ribosomal protein S4 [K02986]
* rpsE (GcLGCM259_2061): 30S ribosomal protein S5 [K02988]
* rpsF (GcLGCM259_2940): 30S ribosomal protein S6 [K02990]
* rpsG (GcLGCM259_2087): 30S ribosomal protein S7 [K02992]
* rpsH (GcLGCM259_2064): 30S ribosomal protein S8 [K02994]
* rpsI (GcLGCM259_2048): 30S ribosomal protein S9 [K02996]
* GcLGCM259_2083: SSU ribosomal protein S10P [K02946]
* rpsK (GcLGCM259_2053): 30S ribosomal protein S11 [K02948]
* rpsL (GcLGCM259_2088): 30S ribosomal protein S12 [K02950]
* rpsM (GcLGCM259_2054): 30S ribosomal protein S13 [K02952]
* GcLGCM259_2306: Hypothetical protein [K02954]
* rpsO (GcLGCM259_0833): 30S ribosomal protein S15 [K02956]
* rpsP (GcLGCM259_1275): 30S ribosomal protein S16 [K02959]
* rpsQ (GcLGCM259_2073): 30S ribosomal protein S17 [K02961]
* rpsR1 (GcLGCM259_2938): 30S ribosomal protein S18 1 [K02963]
* rpsS (GcLGCM259_2078): 30S ribosomal protein S19 [K02965]
* rpsT (GcLGCM259_1464): 30S ribosomal protein S20 [K02968]
* rplA (GcLGCM259_2099): 50S ribosomal protein L1 [K02863]
* rplB (GcLGCM259_2079): 50S ribosomal protein L2 [K02886]
* rplC (GcLGCM259_2082): 50S ribosomal protein L3 [K02906]
* rplD (GcLGCM259_2081): 50S ribosomal protein L4 [K02926]
* rplE (GcLGCM259_2065): 50S ribosomal protein L5 [K02931]
* rplF (GcLGCM259_2063): 50S ribosomal protein L6 [K02933]
* rplI (GcLGCM259_2937): 50S ribosomal protein L9 [K02939]
* rplJ (GcLGCM259_2097): 50S ribosomal protein L10 [K02864]
* rplK (GcLGCM259_2100): 50S ribosomal protein L11 [K02867]
* rplL (GcLGCM259_2096): 50S ribosomal protein L7/L12 [K02935]
* rplM (GcLGCM259_2049): 50S ribosomal protein L13 [K02871]
* rplN (GcLGCM259_2067): 50S ribosomal protein L14 [K02874]
* rplO (GcLGCM259_2059): 50S ribosomal protein L15 [K02876]
* rplP (GcLGCM259_2075): 50S ribosomal protein L16 [K02878]
* rplQ (GcLGCM259_2051): 50S ribosomal protein L17 [K02879]
* rplR (GcLGCM259_2062): 50S ribosomal protein L18 [K02881]
* rplS (GcLGCM259_1279): 50S ribosomal protein L19 [K02884]
* rplT (GcLGCM259_0909): 50S ribosomal protein L20 [K02887]
* rplU (GcLGCM259_1596): 50S ribosomal protein L21 [K02888]
* rplV (GcLGCM259_2077): 50S ribosomal protein L22 [K02890]
* rplW (GcLGCM259_2080): 50S ribosomal protein L23 [K02892]
* rplX (GcLGCM259_2066): 50S ribosomal protein L24 [K02895]
* rplY (GcLGCM259_0646): 50S ribosomal protein L25 [K02897]
* rpmA (GcLGCM259_1595): 50S ribosomal protein L27 [K02899]
* rpmB (GcLGCM259_2308): 50S ribosomal protein L28 [K02902]
* rpmC (GcLGCM259_2074): 50S ribosomal protein L29 [K02904]
* rpmD (GcLGCM259_2060): 50S ribosomal protein L30 [K02907]
* rpmE2 (GcLGCM259_1383): 50S ribosomal protein L31 type B [K02909]
* rpmF (GcLGCM259_1245): 50S ribosomal protein L32 [K02911]
* rpmG2 (GcLGCM259_2307): 50S ribosomal protein L33 2 [K02913]
* rpmI (GcLGCM259_0908): 50S ribosomal protein L35 [K02916]
